Organism: Schrenkiella parvula
Source: MapMan bin assignment (PLAZA 5.0)

Genes assigned to this bin (1):
- Sp5g07240

MapMan bin: RNA processing > pre-mRNA splicing > U2-type-intron-specific major spliceosome > U2 small nuclear ribonucleoprotein particle (snRNP) > splicing factor 3B complex > component SF3B3
Identifier: 16.2.1.2.4.3
Parent bin: RNA processing > pre-mRNA splicing > U2-type-intron-specific major spliceosome > U2 small nuclear ribonucleoprotein particle (snRNP) > splicing factor 3B complex
